Organism: Oryza nivara

Inferred computationally, by protein orthology, from the curated rice pathway; names of forms and residue numbers follow that pathway's proteins.

Steps, following the curated links (steps without a link are placed after those that make their inputs):

(1) Sterol 14-demethylase
NADPH + O2 + obtusifoliol + H+ -> H2O + NADP+ + HCOOH + (4alpha)-methyl-(5alpha)-ergosta-8,14,24(28)-trien-3beta-ol
Compartment: cytosol
Enzyme or catalyst: Sterol 14-demethylase., sterol 14-demethylase activity (EC 1.14.14.154)
Where:
  HCOOH = formate
  Sterol 14-demethylase. = any of ONIVA07G17380, ONIVA05G17270, ONIVA01G10500
Followed by: step 2

(2) (4alpha)-methyl-(5alpha)-ergosta-8,14,24(28)-trien-3beta-ol+NADPH->4alpha-methylfecosterol+NADP+
(4alpha)-methyl-(5alpha)-ergosta-8,14,24(28)-trien-3beta-ol + NADPH -> 4alpha-methylfecosterol + NADP+
Compartment: cytosol
Enzyme or catalyst: ONIVA01G17410, Delta14-sterol reductase activity (EC 1.3.1.70)
Followed by: step 3

(3) 4alpha-methylfecosterol->24-methylenelophenol
4alpha-methylfecosterol -> 24-methylenelophenol
Compartment: cytosol
Enzyme or catalyst: ONIVA01G00190, cholestenol delta-isomerase activity (EC 5.3.3.5)
Where:
  24-methylenelophenol = 24-methylidenelophenol
Followed by: step 4

(4) 24-methylenesterol C-methyltransferase
24-methylenelophenol + AdoMet -> 24-ethylidenelophenol + AdoHcy
Compartment: cytosol
Enzyme or catalyst: ONIVA03G02460, 24-methylenesterol C-methyltransferase activity (EC 2.1.1.143)
Where:
  AdoMet = S-adenosyl-L-methionine zwitterion
  24-ethylidenelophenol = (Z)-24-ethylidenelophenol
  AdoHcy = S-adenosyl-L-homocysteine zwitterion

(5) Farnesyl-diphosphate farnesyltransferase
FAPP -> PPi + PSQPP
Compartment: cytosol
Enzyme or catalyst: Squalene synthase, obsolete farnesyl-diphosphate farnesyltransferase activity (EC 2.5.1.21)
Where:
  FAPP = 2-trans,6-trans-farnesyl diphosphate(3-)
  PSQPP = presqualene diphosphate
  Squalene synthase = any of ONIVA01G30210, ONIVA03G39410
Followed by: step 6

(6) presqualene diphosphate+NAD(P)H->squalene+NAD(P)++diphosphate
PSQPP + NAD(P)H -> SQNE + NAD(P)+ + PPi
Compartment: cytosol
Enzyme or catalyst: Squalene synthase, obsolete farnesyl-diphosphate farnesyltransferase activity (EC 2.5.1.21)
Where:
  NAD(P)H = any of NADH, NADPH
  SQNE = squalene
  NAD(P)+ = any of NAD+, NADP+

(7) S-adenosyl-L-methionine+cycloartenol->S-adenosyl-L-homocysteine+24-methylenecycloartenol
AdoMet + cycloartenol -> AdoHcy + 24-methylenecycloartenol
Compartment: cytosol
Enzyme or catalyst: ONIVA06G06520, sterol 24-C-methyltransferase activity (EC 2.1.1.41)

(8) 5-dehydro episterol+NADPH->24-methylenecholesterol+NADP+
5-dehydro episterol + NADPH -> 24-methylenecholesterol + NADP+
Compartment: cytosol
Enzyme or catalyst: ONIVA08G14170, 7-dehydrocholesterol reductase activity (EC 1.3.1.21)

Participating genes (10): ONIVA01G00190, ONIVA01G10500, ONIVA01G17410, ONIVA01G30210, ONIVA03G02460, ONIVA03G39410, ONIVA05G17270, ONIVA06G06520, ONIVA07G17380, ONIVA08G14170

These steps make up the pathway: Sterol biosynthesis
Plant Reactome R-ONI-1119370; GO: sterol biosynthetic process (GO:0016126)

Parent pathway: Secondary metabolism